Coenzyme metabolism > FMN/FAD biosynthesis > FAD pyrophosphatase
Schrenkiella parvula, MapMan bin assignment (PLAZA 5.0)

Identifier: 7.10.12
Parent bin: Coenzyme metabolism > FMN/FAD biosynthesis

Genes assigned to this bin (1):
- Sp4g24280
